Organism: Uria aalge. Proteins placed by automatic annotation (unreviewed entries).

Member: glycogen(starch) synthase (EC 2.4.1.11). Genes: Gys2 (URIAAL_R03844, A0A7L3U8B6)
  [(1->4)-alpha-D-glucosyl](n) + UDP-alpha-D-glucose = [(1->4)-alpha-D-glucosyl](n+1) + UDP + H(+) [RHEA:18549]
Member: UTP--glucose-1-phosphate uridylyltransferase (EC 2.7.7.9). Genes: Ugp2 (URIAAL_R09400, A0A7L3TXH6)
  alpha-D-glucose 1-phosphate + UTP + H(+) = UDP-alpha-D-glucose + diphosphate [RHEA:19889]

Pathway: glycogen biosynthesis (glycan biosynthesis) in Uria aalge.
